Glycerophospholipid metabolism in Biostraticola tofi

Class: Membrane lipid metabolism. Proteins placed by automatic annotation (unreviewed entries).

Member: glycerol-3-phosphate dehydrogenase [NAD(P)(+)] (EC 1.1.1.94); glycerol-3-phosphate dehydrogenase (NAD(+)) (EC 1.1.1.8). Genes: gpsA (EDC52_10943, A0A4R3YLM1)
  sn-glycerol 3-phosphate + NAD(+) = dihydroxyacetone phosphate + NADH + H(+) [RHEA:11092]
  sn-glycerol 3-phosphate + NADP(+) = dihydroxyacetone phosphate + NADPH + H(+) [RHEA:11096]
